Organism: Novosphingobium resinovorum SA1, genome GCF_001742225.1 (Alphaproteobacteria); 7 of 12 orthologous groups of one pathway present.

- ribA, GTP cyclohydrolase II (COG0807; EC 3.5.4.25): BES08_RS03585 (WP_008828697.1, 437 aa), BES08_RS04075 (WP_036530513.1, 380 aa), BES08_RS10205 (WP_037518491.1, 353 aa)
  GTP + 4 H2O = 2,5-diamino-6-hydroxy-4-(5-phosphoribosylamino)-pyrimidine + formate + 2 phosphate + 3 H(+)
- RibD1, Diaminohydroxyphosphoribosylaminopyrimidine deaminase (COG0117; EC 3.5.4.26): BES08_RS20825 (WP_036527953.1, 329 aa)
  2,5-diamino-6-hydroxy-4-(5-phosphoribosylamino)-pyrimidine + H2O + H(+) = 5-amino-6-(5-phospho-D-ribosylamino)uracil + NH4(+)
- RibD2, 5-amino-6-(5-phosphoribosylamino)uracil reductase (COG1985; EC 1.1.1.193): BES08_RS20825 (WP_036527953.1, 329 aa)
  5-amino-6-(5-phospho-D-ribitylamino)uracil + NADP(+) = 5-amino-6-(5-phospho-D-ribosylamino)uracil + NADPH + H(+)
- RibB, 3,4-dihydroxy-2-butanone 4-phosphate synthase (COG0108; EC 4.1.99.12): BES08_RS03585 (WP_008828697.1, 437 aa), BES08_RS04075 (WP_036530513.1, 380 aa)
  D-ribulose 5-phosphate = (2S)-2-hydroxy-3-oxobutyl phosphate + formate + H(+)
- RibE, 6,7-dimethyl-8-ribityllumazine synthase (COG0054; EC 2.5.1.78): BES08_RS03580 (WP_036523054.1, 140 aa)
  (2S)-2-hydroxy-3-oxobutyl phosphate + 5-amino-6-(D-ribitylamino)uracil = 6,7-dimethyl-8-(1-D-ribityl)lumazine + phosphate + 2 H2O + H(+)
- RibC, Riboflavin synthase (COG0307; EC 2.5.1.9): BES08_RS20830 (WP_036527955.1, 205 aa)
  2 6,7-dimethyl-8-(1-D-ribityl)lumazine + H(+) = 5-amino-6-(D-ribitylamino)uracil + riboflavin
- RibF1, FAD synthase (COG0196; EC 2.7.7.2): BES08_RS13435 (WP_197524379.1, 310 aa)
  FMN + ATP + H(+) = FAD + diphosphate
Not found in this genome: gch3 (COG2429), ArfB (COG1402), RibCA (COG1731), RifK (COG1339), RibL (COG0615)

Pathway or system: Riboflavin/FAD biosynthesis.
